A KEGG organism pathway
Organism: Klebsiella terrigena (Prokaryotes > Bacteria > Enterobacteria > Klebsiella)
Projected from a reference pathway through KEGG orthologs, so not all of it need apply to this organism.

[Reaction sequence 1]
1) 5-Phospho-alpha-D-ribose 1-diphosphate <=> 1-(5-Phospho-D-ribosyl)-ATP. 1-(5-Phospho-D-ribosyl)-ATP + Diphosphate <=> ATP + 5-Phospho-alpha-D-ribose 1-diphosphate (R01071, EC 2.4.2.17). Catalysed by ATP phosphoribosyltransferase: hisG (NCTC13098_02358).
2) 1-(5-Phospho-D-ribosyl)-ATP => Phosphoribosyl-AMP. 1-(5-Phospho-D-ribosyl)-ATP + H2O <=> Phosphoribosyl-AMP + Diphosphate (R04035, EC 3.6.1.31). Catalysed by phosphoribosyl-AMP cyclohydrolase / phosphoribosyl-ATP pyrophosphohydrolase: hisE (NCTC13098_02351).
3) Phosphoribosyl-AMP => 5-(5-Phospho-D-ribosylaminoformimino)-1-(5-phosphoribosyl)-imidazole-4-carboxamide. Phosphoribosyl-AMP + H2O <=> 5-(5-Phospho-D-ribosylaminoformimino)-1-(5-phosphoribosyl)-imidazole-4-carboxamide (R04037, EC 3.5.4.19). Catalysed by phosphoribosyl-AMP cyclohydrolase: NCTC13098_02538; phosphoribosyl-AMP cyclohydrolase / phosphoribosyl-ATP pyrophosphohydrolase: hisE.
4) 5-(5-Phospho-D-ribosylaminoformimino)-1-(5-phosphoribosyl)-imidazole-4-carboxamide <=> N-(5'-Phospho-D-1'-ribulosylformimino)-5-amino-1-(5''-phospho-D-ribosyl)-4-imidazolecarboxamide (R04640, EC 5.3.1.16). Catalysed by phosphoribosylformimino-5-aminoimidazole carboxamide ribotide isomerase: hisA (NCTC13098_02353).
5) N-(5'-Phospho-D-1'-ribulosylformimino)-5-amino-1-(5''-phospho-D-ribosyl)-4-imidazolecarboxamide => D-erythro-1-(Imidazol-4-yl)glycerol 3-phosphate. N-(5'-Phospho-D-1'-ribulosylformimino)-5-amino-1-(5''-phospho-D-ribosyl)-4-imidazolecarboxamide + L-Glutamine <=> D-erythro-1-(Imidazol-4-yl)glycerol 3-phosphate + 1-(5'-Phosphoribosyl)-5-amino-4-imidazolecarboxamide + L-Glutamate (R04558, EC 4.3.2.10). Catalysed by imidazole glycerol-phosphate synthase subunit HisF: hisF (NCTC13098_02352); imidazole glycerol-phosphate synthase subunit HisH: hisH (NCTC13098_02354).
6) D-erythro-1-(Imidazol-4-yl)glycerol 3-phosphate => 3-(Imidazol-4-yl)-2-oxopropyl phosphate. D-erythro-1-(Imidazol-4-yl)glycerol 3-phosphate <=> 3-(Imidazol-4-yl)-2-oxopropyl phosphate + H2O (R03457, EC 4.2.1.19). Catalysed by imidazoleglycerol-phosphate dehydratase / histidinol-phosphatase: hisB (NCTC13098_02355).
7) 3-(Imidazol-4-yl)-2-oxopropyl phosphate <=> L-Histidinol phosphate. L-Histidinol phosphate + 2-Oxoglutarate <=> 3-(Imidazol-4-yl)-2-oxopropyl phosphate + L-Glutamate (R03243, EC 2.6.1.9). Catalysed by histidinol-phosphate aminotransferase: hisC (NCTC13098_02356).
8) L-Histidinol phosphate => L-Histidinol. L-Histidinol phosphate + H2O <=> L-Histidinol + Orthophosphate (R03013, EC 3.1.3.15). Catalysed by imidazoleglycerol-phosphate dehydratase / histidinol-phosphatase: hisB.
9) L-Histidinol => L-Histidinal. L-Histidinol + NAD+ <=> L-Histidinal + NADH + H+ (R03012, EC 1.1.1.23). Catalysed by histidinol dehydrogenase: hisD (NCTC13098_02357).
10) L-Histidinal => L-Histidine. L-Histidinal + H2O + NAD+ <=> L-Histidine + NADH + H+ (R01163, EC 1.1.1.23). Catalysed by histidinol dehydrogenase: hisD.

[Reaction sequence 2 (genes listed for only part of it)]
1) L-Histidine => Urocanate. L-Histidine <=> Urocanate + Ammonia (R01168, EC 4.3.1.3). Catalysed by histidine ammonia-lyase: hutH_2 (NCTC13098_05239).
2) Urocanate => 4-Imidazolone-5-propanoate. 4-Imidazolone-5-propanoate <=> Urocanate + H2O (R02914, EC 4.2.1.49). Catalysed by urocanate hydratase: hutU (NCTC13098_05240).
3) 4-Imidazolone-5-propanoate => N-Formimino-L-glutamate. 4-Imidazolone-5-propanoate + H2O <=> N-Formimino-L-glutamate (R02288, EC 3.5.2.7). Catalysed by imidazolonepropionase: hutI (NCTC13098_05243).
4) N-Formimino-L-glutamate => N-Formyl-L-glutamate. Reaction R02286. No gene is listed for this step.
5) N-Formyl-L-glutamate => L-Glutamate. Reaction R00525. No gene is listed for this step.
- Alternative to steps 4-5: N-Formimino-L-glutamate => L-Glutamate. N-Formimino-L-glutamate + H2O <=> L-Glutamate + Formamide (R02285, EC 3.5.3.8). Catalysed by formiminoglutamase: hutG (NCTC13098_05242).

[Further reactions]
- Imidazole-4-acetaldehyde => Imidazole-4-acetate. Imidazole-4-acetaldehyde + NAD+ + H2O <=> Imidazole-4-acetate + NADH + H+ (R04065, EC 1.2.1.3). Catalysed by aldehyde dehydrogenase (NAD+): NCTC13098_01960.

Name of this pathway: Histidine metabolism - Klebsiella terrigena
KEGG pathway rtg00340
Class: Metabolism > Amino acid metabolism

[Modules complete in this genome]
- Histidine biosynthesis, PRPP => histidine (M00026)
- Histidine degradation, histidine => N-formiminoglutamate => glutamate (M00045)
